A KEGG organism pathway
Organism: Xenopus laevis (African clawed frog) (Eukaryotes > Animals > Amphibians > Anura)
Projected from a reference pathway through KEGG orthologs, so not all of it need apply to this organism.

## Reaction sequence 1 (genes listed for only part of it)
(1) 5-Phospho-alpha-D-ribose 1-diphosphate + L-Glutamine => 5-Phosphoribosylamine. 5-Phosphoribosylamine + Diphosphate + L-Glutamate <=> L-Glutamine + 5-Phospho-alpha-D-ribose 1-diphosphate + H2O (R01072, EC 2.4.2.14). Catalysed by amidophosphoribosyltransferase: ppat.S (108706597), ppat.L (398956).
(2) 5-Phosphoribosylamine => 5'-Phosphoribosylglycinamide. ATP + 5-Phosphoribosylamine + Glycine <=> ADP + Orthophosphate + 5'-Phosphoribosylglycinamide (R04144, EC 6.3.4.13). Catalysed by phosphoribosylamine--glycine ligase / phosphoribosylglycinamide formyltransferase / phosphoribosylformylglycinamidine cyclo-ligase: gart.L (100101294), 108707418.
(3) 5'-Phosphoribosylglycinamide => 5'-Phosphoribosyl-N-formylglycinamide. 10-Formyltetrahydrofolate + 5'-Phosphoribosylglycinamide <=> Tetrahydrofolate + 5'-Phosphoribosyl-N-formylglycinamide (R04325, EC 2.1.2.2). Catalysed by phosphoribosylamine--glycine ligase / phosphoribosylglycinamide formyltransferase / phosphoribosylformylglycinamidine cyclo-ligase: gart.L, 108707418.
(4) 5'-Phosphoribosyl-N-formylglycinamide => 2-(Formamido)-N1-(5'-phosphoribosyl)acetamidine. ATP + 5'-Phosphoribosyl-N-formylglycinamide + L-Glutamine + H2O <=> ADP + Orthophosphate + 2-(Formamido)-N1-(5'-phosphoribosyl)acetamidine + L-Glutamate (R04463, EC 6.3.5.3). Catalysed by phosphoribosylformylglycinamidine synthase: pfas.S (108703280).
(5) 2-(Formamido)-N1-(5'-phosphoribosyl)acetamidine => Aminoimidazole ribotide. ATP + 2-(Formamido)-N1-(5'-phosphoribosyl)acetamidine <=> ADP + Orthophosphate + Aminoimidazole ribotide (R04208, EC 6.3.3.1). Catalysed by phosphoribosylamine--glycine ligase / phosphoribosylglycinamide formyltransferase / phosphoribosylformylglycinamidine cyclo-ligase: gart.L, 108707418.
(6) Aminoimidazole ribotide => 5-Carboxyamino-1-(5-phospho-D-ribosyl)imidazole. Reaction R07404. No gene is listed for this step.
(7) 5-Carboxyamino-1-(5-phospho-D-ribosyl)imidazole <=> 1-(5-Phospho-D-ribosyl)-5-amino-4-imidazolecarboxylate. Reaction R07405. No gene is listed for this step.
  Alternative to steps 6-7: Aminoimidazole ribotide <=> 1-(5-Phospho-D-ribosyl)-5-amino-4-imidazolecarboxylate. 1-(5-Phospho-D-ribosyl)-5-amino-4-imidazolecarboxylate <=> Aminoimidazole ribotide + CO2 (R04209, EC 4.1.1.21). Catalysed by phosphoribosylaminoimidazole carboxylase / phosphoribosylaminoimidazole-succinocarboxamide synthase: paics.L (379855), paics.2.L (431975), paics.S (444677).
(8) 1-(5-Phospho-D-ribosyl)-5-amino-4-imidazolecarboxylate <=> 1-(5'-Phosphoribosyl)-5-amino-4-(N-succinocarboxamide)-imidazole. ATP + 1-(5-Phospho-D-ribosyl)-5-amino-4-imidazolecarboxylate + L-Aspartate <=> ADP + Orthophosphate + 1-(5'-Phosphoribosyl)-5-amino-4-(N-succinocarboxamide)-imidazole (R04591, EC 6.3.2.6). Catalysed by phosphoribosylaminoimidazole carboxylase / phosphoribosylaminoimidazole-succinocarboxamide synthase: paics.L, paics.2.L, paics.S.
(9) 1-(5'-Phosphoribosyl)-5-amino-4-(N-succinocarboxamide)-imidazole <=> 1-(5'-Phosphoribosyl)-5-amino-4-imidazolecarboxamide. 1-(5'-Phosphoribosyl)-5-amino-4-(N-succinocarboxamide)-imidazole <=> Fumarate + 1-(5'-Phosphoribosyl)-5-amino-4-imidazolecarboxamide (R04559, EC 4.3.2.2). Catalysed by adenylosuccinate lyase: adsl.L (380285).
(10) 1-(5'-Phosphoribosyl)-5-amino-4-imidazolecarboxamide => 1-(5'-Phosphoribosyl)-5-formamido-4-imidazolecarboxamide. 10-Formyltetrahydrofolate + 1-(5'-Phosphoribosyl)-5-amino-4-imidazolecarboxamide <=> Tetrahydrofolate + 1-(5'-Phosphoribosyl)-5-formamido-4-imidazolecarboxamide (R04560, EC 2.1.2.3). Catalysed by phosphoribosylaminoimidazolecarboxamide formyltransferase / IMP cyclohydrolase: atic.S (443576), atic.L (735175).
(11) 1-(5'-Phosphoribosyl)-5-formamido-4-imidazolecarboxamide <=> IMP. IMP + H2O <=> 1-(5'-Phosphoribosyl)-5-formamido-4-imidazolecarboxamide (R01127, EC 3.5.4.10). Catalysed by phosphoribosylaminoimidazolecarboxamide formyltransferase / IMP cyclohydrolase: atic.S, atic.L.

## Reaction sequence 2
(1) AMP => IMP. AMP + H2O <=> IMP + Ammonia (R00181, EC 3.5.4.6). Catalysed by AMP deaminase: ampd1.L (108708064), ampd1.S (108709397), ampd2.S (108709466), ampd3.L (108713730), ampd3.S (108715290).
(2) IMP => Inosine. IMP + H2O <=> Inosine + Orthophosphate (R01126, EC 3.1.3.5). Catalysed by 5'-nucleotidase: nt5c2.S (108697186), nt5m.L (108701682), nt5m.S (108703236), nt5c1b.L (108708281), nt5c1a.L (108717194), 121400627, 121403677, nt5c2.L (444729), nt5dc4.L (494768); 5'-nucleotidase: nt5e.L (108716885), nt5e.S (734513).
(3) From the substrate of step 1: AMP => Adenosine. AMP + H2O <=> Adenosine + Orthophosphate (R00183, EC 3.1.3.5). Catalysed by 5'-nucleotidase: nt5c2.S, nt5m.L, nt5m.S, nt5c1b.L, nt5c1a.L, 121400627, 121403677, nt5c2.L, nt5dc4.L; 5'-nucleotidase: nt5e.L, nt5e.S.
(4) Adenosine => Inosine. Adenosine + H2O <=> Inosine + Ammonia (R01560, EC 3.5.4.4). Catalysed by adenosine deaminase: ada.L (108700884), ada.S (444167), ada.2.S (447564); purine-nucleoside/S-methyl-5'-thioadenosine phosphorylase / adenosine deaminase: lacc1.L (447033); adenosine deaminase CECR1: ada2.S (734202), ada2.L (779128).
(5) Inosine <=> Hypoxanthine. Inosine + Orthophosphate <=> Hypoxanthine + alpha-D-Ribose 1-phosphate (R01863, EC 2.4.2.1). Catalysed by purine-nucleoside phosphorylase: pnp.S (108707039), pnp.L (379499); purine-nucleoside/S-methyl-5'-thioadenosine phosphorylase / adenosine deaminase: lacc1.L.
(6) Hypoxanthine => Xanthine. Hypoxanthine + NAD+ + H2O <=> Xanthine + NADH + H+ (R01768, EC 1.17.1.4). Catalysed by xanthine dehydrogenase/oxidase: xdh.L (108716095), xdh.S (108717383). Alternatively: Hypoxanthine + Oxygen + H2O <=> Xanthine + Hydrogen peroxide (R01769, EC 1.17.3.2). Catalysed by xanthine dehydrogenase/oxidase: xdh.L, xdh.S.
(7) Xanthine => Urate. Xanthine + NAD+ + H2O <=> Urate + NADH + H+ (R02103, EC 1.17.1.4). Catalysed by xanthine dehydrogenase/oxidase: xdh.L, xdh.S. Alternatively: Xanthine + H2O + Oxygen <=> Urate + Hydrogen peroxide (R02107, EC 1.17.3.2). Catalysed by xanthine dehydrogenase/oxidase: xdh.L, xdh.S.

## Reaction sequence 3
(1) Xanthine => Urate. Reaction R02103 (xdh.L, xdh.S), as in step 7 of reaction sequence 2. Alternatively: Reaction R02107 (xdh.L, xdh.S), as in step 7 of reaction sequence 2.
(2) Urate => 5-Hydroxyisourate. Urate + Oxygen + H2O <=> 5-Hydroxyisourate + Hydrogen peroxide (R02106, EC 1.7.3.3). Catalysed by urate oxidase: uox.S (108714977), uox.L (399031).
(3) 5-Hydroxyisourate => 5-Hydroxy-2-oxo-4-ureido-2,5-dihydro-1H-imidazole-5-carboxylate. 5-Hydroxyisourate + H2O <=> 5-Hydroxy-2-oxo-4-ureido-2,5-dihydro-1H-imidazole-5-carboxylate (R06601, EC 3.5.2.17). Catalysed by 5-hydroxyisourate hydrolase: urah.L (100049770), urah.S (108715418).
(4) 5-Hydroxy-2-oxo-4-ureido-2,5-dihydro-1H-imidazole-5-carboxylate => (S)-Allantoin. 5-Hydroxy-2-oxo-4-ureido-2,5-dihydro-1H-imidazole-5-carboxylate <=> (S)-Allantoin + CO2 (R06604, EC 4.1.1.97). Catalysed by 2-oxo-4-hydroxy-4-carboxy-5-ureidoimidazoline decarboxylase: urad.L (100037066).
(5) (S)-Allantoin <=> Allantoate. (S)-Allantoin + H2O <=> Allantoate (R02425, EC 3.5.2.5). Catalysed by allantoinase: XB5950266.L (444548).
(6) Allantoate <=> Urea. Allantoate + H2O <=> (S)-Ureidoglycolate + Urea (R02422, EC 3.5.3.4). Catalysed by allantoicase: allc.L (398942).

## Reaction sequence 4
(1) IMP => N6-(1,2-Dicarboxyethyl)-AMP. GTP + IMP + L-Aspartate <=> GDP + Orthophosphate + N6-(1,2-Dicarboxyethyl)-AMP (R01135, EC 6.3.4.4). Catalysed by adenylosuccinate synthase: adss2.L (379780), adss1.S (447329), adss1.L (735084).
(2) N6-(1,2-Dicarboxyethyl)-AMP => AMP. N6-(1,2-Dicarboxyethyl)-AMP <=> Fumarate + AMP (R01083, EC 4.3.2.2). Catalysed by adenylosuccinate lyase: adsl.L.
(3) AMP <=> ADP. ATP + AMP <=> 2 ADP (R00127, EC 2.7.4.3). Catalysed by adenylate kinase: ak2.L (108708273), ak5.L (108714198), ak4.L (108714221), ak5.S (108715506), ak2.S (379924), ak7.S (394351), ak1.S (443877), ak1.L (447507), ak8.L (496205), ak4.S (733394); adenylate kinase: ak6.S (446875), ak6.L (734583); adenylate/nucleoside-diphosphate kinase: ak9.L (108716836). Alternatively: Nucleoside triphosphate + AMP <=> NDP + ADP (R00333, EC 2.7.4.10). Catalysed by nucleoside-triphosphate--adenylate kinase: ak3.S (414511), ak3.L (734496).
(4) ADP <=> ATP. ATP + NDP <=> ADP + Nucleoside triphosphate (R00331, EC 2.7.4.6). Catalysed by nucleoside-diphosphate kinase: nme3.S (100037175), nme7.L (108708207), nme7.S (108709411), nme6.L (108711261), nme2.L (394350), nme2.S (399333), nme4.L (414658), nme3.L (447181), nme4.S (495951), nme6.S (734821); adenylate/nucleoside-diphosphate kinase: ak9.L.

## Reaction sequence 5
(1) IMP => Xanthosine 5'-phosphate. IMP + NAD+ + H2O <=> Xanthosine 5'-phosphate + NADH + H+ (R01130, EC 1.1.1.205). Catalysed by IMP dehydrogenase: impdh1.S (108713018), impdh1.L (380485), impdh2.S (398453), impdh2.L (399236).
(2) Xanthosine 5'-phosphate => GMP. ATP + Xanthosine 5'-phosphate + Ammonia <=> AMP + Diphosphate + GMP (R01230, EC 6.3.5.2). Catalysed by GMP synthase (glutamine-hydrolysing): gmps.L (100380966), gmps.S (108718118). Alternatively: ATP + Xanthosine 5'-phosphate + L-Glutamine + H2O <=> AMP + Diphosphate + GMP + L-Glutamate (R01231, EC 6.3.5.2). Catalysed by GMP synthase (glutamine-hydrolysing): gmps.L, gmps.S.
(3) GMP <=> GDP. ATP + GMP <=> ADP + GDP (R00332, EC 2.7.4.8). Catalysed by guanylate kinase: guk1.S (446642), guk1.L (447035).
(4) GDP <=> GTP. ATP + GDP <=> ADP + GTP (R00330, EC 2.7.4.6). Catalysed by nucleoside-diphosphate kinase: nme3.S, nme7.L, nme7.S, nme6.L, nme2.L, nme2.S, nme4.L, nme3.L, nme4.S, nme6.S; adenylate/nucleoside-diphosphate kinase: ak9.L.

## Reaction sequence 6
(1) GMP => Guanosine. GMP + H2O <=> Guanosine + Orthophosphate (R01227, EC 3.1.3.5). Catalysed by 5'-nucleotidase: nt5c2.S, nt5m.L, nt5m.S, nt5c1b.L, nt5c1a.L, 121400627, 121403677, nt5c2.L, nt5dc4.L; 5'-nucleotidase: nt5e.L, nt5e.S.
(2) Guanosine <=> Guanine. Guanosine + Orthophosphate <=> Guanine + alpha-D-Ribose 1-phosphate (R02147, EC 2.4.2.1). Catalysed by purine-nucleoside phosphorylase: pnp.S, pnp.L; purine-nucleoside/S-methyl-5'-thioadenosine phosphorylase / adenosine deaminase: lacc1.L.
(3) Guanine => Xanthine. Guanine + H2O <=> Xanthine + Ammonia (R01676, EC 3.5.4.3). Catalysed by guanine deaminase: gda.L (398728).
(4) Xanthine => Urate. Reaction R02103 (xdh.L, xdh.S), as in step 7 of reaction sequence 2. Alternatively: Reaction R02107 (xdh.L, xdh.S), as in step 7 of reaction sequence 2.

## Reaction sequence 7
(1) ADP => dADP. dADP + Thioredoxin disulfide + H2O <=> Thioredoxin + ADP (R02017, EC 1.17.4.1). Catalysed by ribonucleoside-diphosphate reductase subunit M1: rrm1.S (108710085), rrm1.L (399431); ribonucleoside-diphosphate reductase subunit M2: 108695407, rrm2b.S (379056), rrm2.2.L (380465), rrm2.L (443815).
(2) dADP <=> dATP. ATP + dADP <=> ADP + dATP (R01137, EC 2.7.4.6). Catalysed by nucleoside-diphosphate kinase: nme3.S, nme7.L, nme7.S, nme6.L, nme2.L, nme2.S, nme4.L, nme3.L, nme4.S, nme6.S; adenylate/nucleoside-diphosphate kinase: ak9.L.
(3) New starting compound: GDP => dGDP. dGDP + Thioredoxin disulfide + H2O <=> GDP + Thioredoxin (R02019, EC 1.17.4.1). Catalysed by ribonucleoside-diphosphate reductase subunit M1: rrm1.S, rrm1.L; ribonucleoside-diphosphate reductase subunit M2: 108695407, rrm2b.S, rrm2.2.L, rrm2.L.
(4) dGDP <=> dGTP. ATP + dGDP <=> ADP + dGTP (R01857, EC 2.7.4.6). Catalysed by nucleoside-diphosphate kinase: nme3.S, nme7.L, nme7.S, nme6.L, nme2.L, nme2.S, nme4.L, nme3.L, nme4.S, nme6.S; adenylate/nucleoside-diphosphate kinase: ak9.L.
(5) New starting compound: CDP => dCDP. dCDP + Thioredoxin disulfide + H2O <=> Thioredoxin + CDP (R02024, EC 1.17.4.1). Catalysed by ribonucleoside-diphosphate reductase subunit M1: rrm1.S, rrm1.L; ribonucleoside-diphosphate reductase subunit M2: 108695407, rrm2b.S, rrm2.2.L, rrm2.L.
(6) dCDP => dCTP. ATP + dCDP <=> ADP + dCTP (R02326, EC 2.7.4.6). Catalysed by nucleoside-diphosphate kinase: nme3.S, nme7.L, nme7.S, nme6.L, nme2.L, nme2.S, nme4.L, nme3.L, nme4.S, nme6.S; adenylate/nucleoside-diphosphate kinase: ak9.L.
(7) New starting compound: UDP => dUDP. dUDP + Thioredoxin disulfide + H2O <=> Thioredoxin + UDP (R02018, EC 1.17.4.1). Catalysed by ribonucleoside-diphosphate reductase subunit M1: rrm1.S, rrm1.L; ribonucleoside-diphosphate reductase subunit M2: 108695407, rrm2b.S, rrm2.2.L, rrm2.L.
(8) dUDP => dUTP. ATP + dUDP <=> ADP + dUTP (R02331, EC 2.7.4.6). Catalysed by nucleoside-diphosphate kinase: nme3.S, nme7.L, nme7.S, nme6.L, nme2.L, nme2.S, nme4.L, nme3.L, nme4.S, nme6.S; adenylate/nucleoside-diphosphate kinase: ak9.L.

## Further reactions
  D-Ribose 5-phosphate => 5-Phospho-alpha-D-ribose 1-diphosphate. ATP + D-Ribose 5-phosphate <=> AMP + 5-Phospho-alpha-D-ribose 1-diphosphate (R01049, EC 2.7.6.1). Catalysed by ribose-phosphate pyrophosphokinase: prps2.S (108709681), prps2.L (380347), prps1.L (399237).
  1-(5'-Phosphoribosyl)-5-amino-4-imidazolecarboxamide <=> 5-Amino-4-imidazolecarboxyamide. 1-(5'-Phosphoribosyl)-5-amino-4-imidazolecarboxamide + Diphosphate <=> 5-Amino-4-imidazolecarboxyamide + 5-Phospho-alpha-D-ribose 1-diphosphate (R04378, EC 2.4.2.7). Catalysed by adenine phosphoribosyltransferase: aprt.L (100381150).
  Hypoxanthine => IMP. IMP + Diphosphate <=> Hypoxanthine + 5-Phospho-alpha-D-ribose 1-diphosphate (R01132, EC 2.4.2.8). Catalysed by hypoxanthine phosphoribosyltransferase: hprt1.S (108700178), hprt1.L (779138).
  Adenine <=> Deoxyadenosine. Deoxyadenosine + Orthophosphate <=> Adenine + 2-Deoxy-D-ribose 1-phosphate (R02557, EC 2.4.2.1). Catalysed by purine-nucleoside phosphorylase: pnp.S, pnp.L.
  Deoxyadenosine => dAMP. ATP + Deoxyadenosine <=> ADP + dAMP (R02089, EC 2.7.1.76). Catalysed by deoxycitidine/deoxyadenosine/deoxyguanosine kinase: dck.1l.L (108710975), dck.2.L (446773), dck.L (494987), dck.S (496391).
  dAMP <=> dADP. ATP + dAMP <=> ADP + dADP (R01547, EC 2.7.4.3). Catalysed by adenylate kinase: ak2.L, ak5.L, ak4.L, ak5.S, ak2.S, ak7.S, ak1.S, ak1.L, ak8.L, ak4.S; adenylate kinase: ak6.S, ak6.L; adenylate/nucleoside-diphosphate kinase: ak9.L.
  dAMP <=> Deoxyadenosine. dAMP + H2O <=> Deoxyadenosine + Orthophosphate (R02088, EC 3.1.3.5, 3.1.3.89). Catalysed by 5'-nucleotidase: nt5c2.S, nt5m.L, nt5m.S, nt5c1b.L, nt5c1a.L, 121400627, 121403677, nt5c2.L, nt5dc4.L; 5'-deoxynucleotidase: hddc2.L (447085); 5'-nucleotidase: nt5e.L, nt5e.S.
  Deoxyadenosine => Deoxyinosine. Deoxyadenosine + H2O <=> Deoxyinosine + Ammonia (R02556, EC 3.5.4.4). Catalysed by adenosine deaminase: ada.L, ada.S, ada.2.S; adenosine deaminase CECR1: ada2.S, ada2.L.
  Deoxyinosine <=> Hypoxanthine. Deoxyinosine + Orthophosphate <=> Hypoxanthine + 2-Deoxy-D-ribose 1-phosphate (R02748, EC 2.4.2.1). Catalysed by purine-nucleoside phosphorylase: pnp.S, pnp.L.
  Adenine => 8-Hydroxyadenine. Adenine + NAD+ + H2O <=> 8-Hydroxyadenine + NADH + H+ (R12987, EC 1.17.1.4). Catalysed by xanthine dehydrogenase/oxidase: xdh.L, xdh.S.
  8-Hydroxyadenine => 2,8-Dihydroxyadenine. 8-Hydroxyadenine + NAD+ + H2O <=> 2,8-Dihydroxyadenine + NADH + H+ (R12988, EC 1.17.1.4). Catalysed by xanthine dehydrogenase/oxidase: xdh.L, xdh.S.
  8-Hydroxyadenine => 2,8-Dihydroxyadenine. 8-Hydroxyadenine + H2O + Oxygen <=> 2,8-Dihydroxyadenine + Hydrogen peroxide (R12990, EC 1.17.3.2). Catalysed by xanthine dehydrogenase/oxidase: xdh.L, xdh.S.
  Adenine => 8-Hydroxyadenine. Adenine + H2O + Oxygen <=> 8-Hydroxyadenine + Hydrogen peroxide (R12989, EC 1.17.3.2). Catalysed by xanthine dehydrogenase/oxidase: xdh.L, xdh.S.
  AMP <=> Adenine. AMP + Diphosphate <=> Adenine + 5-Phospho-alpha-D-ribose 1-diphosphate (R00190, EC 2.4.2.7). Catalysed by adenine phosphoribosyltransferase: aprt.L.
  Adenosine <=> AMP. ATP + Adenosine <=> ADP + AMP (R00185, EC 2.7.1.20). Catalysed by adenosine kinase: adk.S (444786).
  Adenosine <=> Adenine. Adenosine + Orthophosphate <=> Adenine + alpha-D-Ribose 1-phosphate (R01561, EC 2.4.2.1). Catalysed by purine-nucleoside phosphorylase: pnp.S, pnp.L; purine-nucleoside/S-methyl-5'-thioadenosine phosphorylase / adenosine deaminase: lacc1.L.
  Xanthine => Xanthosine 5'-phosphate. Xanthosine 5'-phosphate + Diphosphate <=> Xanthine + 5-Phospho-alpha-D-ribose 1-diphosphate (R02142, EC 2.4.2.8). Catalysed by hypoxanthine phosphoribosyltransferase: hprt1.S, hprt1.L.
  Xanthosine 5'-phosphate => Xanthosine. Xanthosine 5'-phosphate + H2O <=> Xanthosine + Orthophosphate (R02719, EC 3.1.3.5). Catalysed by 5'-nucleotidase: nt5c2.S, nt5m.L, nt5m.S, nt5c1b.L, nt5c1a.L, 121400627, 121403677, nt5c2.L, nt5dc4.L; 5'-nucleotidase: nt5e.L, nt5e.S.
  Xanthosine <=> Xanthine. Xanthosine + Orthophosphate <=> Xanthine + alpha-D-Ribose 1-phosphate (R02297, EC 2.4.2.1). Catalysed by purine-nucleoside phosphorylase: pnp.S, pnp.L.
  ADP => AMP. ADP + H2O <=> AMP + Orthophosphate (R00122, EC 3.6.1.5). Catalysed by apyrase: entpd1.S (108697462), entpd8.L (108698845), entpd8.S (108699877), entpd3.L (443675), entpd1.L (444164).
  P1,P4-Bis(5'-adenosyl)tetraphosphate => ATP. P1,P4-Bis(5'-adenosyl)tetraphosphate + H2O <=> ATP + AMP (R00184, EC 3.6.1.17). Catalysed by bis(5'-nucleosidyl)-tetraphosphatase: nudt2.S (100049779), 108707300.
  ATP => ADP. ATP + H2O <=> ADP + Orthophosphate (R00086, EC 3.6.1.15, 3.6.1.5, 3.6.1.-). Catalysed by adenosinetriphosphatase: entpd2.L (108698151), entpd2.S (108699885); apyrase: entpd1.S, entpd8.L, entpd8.S, entpd3.L, entpd1.L; nucleoside-triphosphatase: 108705638.
  ATP => AMP. ATP + H2O <=> AMP + Diphosphate (R00087, EC 3.6.1.9). Catalysed by ectonucleotide pyrophosphatase/phosphodiesterase family member 1/3: enpp3.L (100462922), enpp1.L (100462923).
  ATP => 3',5'-Cyclic AMP. ATP <=> 3',5'-Cyclic AMP + Diphosphate (R00089, EC 4.6.1.1). Catalysed by adenylate cyclase 1: adcy1.S (108705348), adcy1.L (108718988); adenylate cyclase 3: adcy3.L (108717252), 108718304; adenylate cyclase 4: adcy4.S (108707036), adcy4.L (108715027); adenylate cyclase 5: adcy5.L (108701255), adcy5.S (108702898); adenylate cyclase 6: adcy6.L (108708542), adcy6.S (414728); adenylate cyclase 7: adcy7.L (399055); adenylate cyclase 8: adcy8.L (108719413), adcy8.S (414729); adenylate cyclase 9: adcy9.S (108703189), adcy9.L (378610).
  3',5'-Cyclic AMP => AMP. 3',5'-Cyclic AMP + H2O <=> AMP (R00191, EC 3.1.4.17, 3.1.4.53). Catalysed by cAMP-specific phosphodiesterase 4: pde4d.S (108704431), pde4c.S (108706879), pde4a.L (108710155), pde4c.L (108713007), pde4b.L (108714219), pde4d.L (108718232), pde4b.S (444562), pde4a.S (495146); cGMP-inhibited 3',5'-cyclic phosphodiesterase B: pde3b.S (108715307), pde3b.L (496104); dual 3',5'-cyclic-AMP and -GMP phosphodiesterase 11: pde11a.L (108701850), pde11a.S (108703002); calcium/calmodulin-dependent 3',5'-cyclic nucleotide phosphodiesterase: pde1a.L (108701401), pde1a.S (108702274), pde1b.L (108708629), pde1c.L (108719003), pde1b.S (495332); cGMP-dependent 3',5'-cyclic phosphodiesterase: 108705782, pde2a.S (108710079); high affinity cAMP-specific 3',5'-cyclic phosphodiesterase 7: pde7a.S (108695322), pde7b.L (108716793), pde7b.S (108717908), pde7a.L (733237); high affinity cAMP-specific and IBMX-insensitive 3',5'-cyclic phosphodiesterase 8: pde8b.S (108707272), pde8a.L (108711415), pde8a.S (108712890), pde8b.L (108717944); cAMP and cAMP-inhibited cGMP 3',5'-cyclic phosphodiesterase 10: pde10a.L (108716722), pde10a.S (108717870); cGMP-inhibited 3',5'-cyclic phosphodiesterase A: pde3a.L (108710693), 108712511.
  GMP => IMP. IMP + Ammonia + NADP+ <=> GMP + NADPH + H+ (R01134, EC 1.7.1.7). Catalysed by GMP reductase: gmpr.L (108719148), gmpr2.L (121394268), gmpr2.S (444486).
  Guanine => GMP. GMP + Diphosphate <=> Guanine + 5-Phospho-alpha-D-ribose 1-diphosphate (R01229, EC 2.4.2.8). Catalysed by hypoxanthine phosphoribosyltransferase: hprt1.S, hprt1.L.
  GDP => GMP. GDP + H2O <=> GMP + Orthophosphate (R00328, EC 3.6.1.5, 3.6.1.6). Catalysed by apyrase: entpd1.S, entpd8.L, entpd8.S, entpd3.L, entpd1.L; ectonucleoside triphosphate diphosphohydrolase 5/6: entpd6.L (734187), entpd5.L (734189); soluble calcium-activated nucleotidase 1: cant1.L (379060); ectonucleoside triphosphate diphosphohydrolase 4: entpd4.S (108712719), entpd4.L (495422).
  dGTP => dGMP. dGTP + H2O <=> dGMP + Diphosphate (R01855, EC 3.6.1.-). Catalysed by XTP/dITP diphosphohydrolase: itpa.L (108714409), itpa.S (735008).
  dGMP <=> Deoxyguanosine. dGMP + H2O <=> Deoxyguanosine + Orthophosphate (R01968, EC 3.1.3.5, 3.1.3.89). Catalysed by 5'-nucleotidase: nt5c2.S, nt5m.L, nt5m.S, nt5c1b.L, nt5c1a.L, 121400627, 121403677, nt5c2.L, nt5dc4.L; 5'-deoxynucleotidase: hddc2.L; 5'-nucleotidase: nt5e.L, nt5e.S.
  Deoxyguanosine <=> dGMP. ATP + Deoxyguanosine <=> ADP + dGMP (R01967, EC 2.7.1.113). Catalysed by deoxycitidine/deoxyadenosine/deoxyguanosine kinase: dck.1l.L, dck.2.L, dck.L, dck.S; deoxyguanosine kinase: dguok.S (108713204), dguok.L (444017).
  dGMP <=> dGDP. ATP + dGMP <=> ADP + dGDP (R02090, EC 2.7.4.8). Catalysed by guanylate kinase: guk1.S, guk1.L.
  N6-Succino-2-amino-2'-deoxyadenylate => dZMP. N6-Succino-2-amino-2'-deoxyadenylate <=> dZMP + Fumarate (R12851, EC 4.3.2.2). Catalysed by adenylosuccinate lyase: adsl.L.
  dZMP => dZDP. dZMP + ATP <=> dZDP + ADP (R12852, EC 2.7.4.8). Catalysed by guanylate kinase: guk1.S, guk1.L.
  dZDP => dZTP. dZDP + ATP <=> dZTP + ADP (R12853, EC 2.7.4.6). Catalysed by nucleoside-diphosphate kinase: nme3.S, nme7.L, nme7.S, nme6.L, nme2.L, nme2.S, nme4.L, nme3.L, nme4.S, nme6.S.
  Deoxyguanosine <=> Guanine. Deoxyguanosine + Orthophosphate <=> Guanine + 2-Deoxy-D-ribose 1-phosphate (R01969, EC 2.4.2.1). Catalysed by purine-nucleoside phosphorylase: pnp.S, pnp.L.
  GTP => GDP. GTP + H2O <=> GDP + Orthophosphate (R00335, EC 3.6.1.5). Catalysed by apyrase: entpd1.S, entpd8.L, entpd8.S, entpd3.L, entpd1.L.
  GTP => GMP. GTP + H2O <=> GMP + Diphosphate (R00426, EC 3.6.1.9). Catalysed by ectonucleotide pyrophosphatase/phosphodiesterase family member 1/3: enpp3.L, enpp1.L.
  Guanosine 3'-diphosphate 5'-triphosphate <=> Guanosine 3',5'-bis(diphosphate). Guanosine 3'-diphosphate 5'-triphosphate + H2O <=> Guanosine 3',5'-bis(diphosphate) + Orthophosphate (R03409, EC 3.6.1.11). Catalysed by exopolyphosphatase: prune1.L (108699138), 108700381.
  Guanosine 3',5'-bis(diphosphate) <=> GDP. Guanosine 3',5'-bis(diphosphate) + H2O <=> GDP + Diphosphate (R00336, EC 3.1.7.2). Catalysed by guanosine-3',5'-bis(diphosphate) 3'-pyrophosphohydrolase: 108703681, 108717406, 121399397, 121399405.
  GTP => 3',5'-Cyclic GMP. GTP <=> 3',5'-Cyclic GMP + Diphosphate (R00434, EC 4.6.1.1, 4.6.1.2). Catalysed by adenylate cyclase 1: adcy1.S, adcy1.L; adenylate cyclase 3: adcy3.L, 108718304; adenylate cyclase 4: adcy4.S, adcy4.L; adenylate cyclase 5: adcy5.L, adcy5.S; adenylate cyclase 6: adcy6.L, adcy6.S; adenylate cyclase 7: adcy7.L; adenylate cyclase 8: adcy8.L, adcy8.S; adenylate cyclase 9: adcy9.S, adcy9.L; guanylate cyclase soluble subunit alpha: gucy1a2.L (108704686), gucy1a1.S (108706648), gucy1a2.S (108709988), gucy1a1.L (108719606); guanylate cyclase soluble subunit beta: gucy1b2.L (108717066), gucy1b2.S (108717463), gucy1b1.L (108719605), gucy1b1.S (432281); heat-stable enterotoxin receptor: gucy2c.S (108715011), gucy2c.L (378662); guanylate cyclase 2D/E: gucy2d.S (108703527), gucy2d.L (108711755); guanylate cyclase 2F: gucy2f.L (108698903), gucy2f.S (108700543), gucy2dl.L (108707622); atrial natriuretic peptide receptor 1: npr1.S (397794), npr1.L (399070); atrial natriuretic peptide receptor 2: npr2.S (108705075), 108713520, npr2.L (399350).
  3',5'-Cyclic GMP => GMP. 3',5'-Cyclic GMP + H2O <=> GMP (R01234, EC 3.1.4.17, 3.1.4.35). Catalysed by rod cGMP-specific 3',5'-cyclic phosphodiesterase subunit alpha: pde6a.L (108710957), pde6a.S (108712399); cGMP-inhibited 3',5'-cyclic phosphodiesterase B: pde3b.S, pde3b.L; dual 3',5'-cyclic-AMP and -GMP phosphodiesterase 11: pde11a.L, pde11a.S; calcium/calmodulin-dependent 3',5'-cyclic nucleotide phosphodiesterase: pde1a.L, pde1a.S, pde1b.L, pde1c.L, pde1b.S; rod cGMP-specific 3',5'-cyclic phosphodiesterase subunit beta: pde6b.L (100381101); cone cGMP-specific 3',5'-cyclic phosphodiesterase subunit alpha': pde6c.L (108696183), pde6c.S (108697934); retinal rod rhodopsin-sensitive cGMP 3',5'-cyclic phosphodiesterase subunit delta: pde6d.L (108704673), pde6d.S (108718042), LOC108644463.L (121396924); retinal rod rhodopsin-sensitive cGMP 3',5'-cyclic phosphodiesterase subunit gamma: pde6g.S (444670), pde6g.L (495443); retinal cone rhodopsin-sensitive cGMP 3',5'-cyclic phosphodiesterase subunit gamma: pde6h.L (444661), MGC84235 (444662), pde6h.S (447555); high affinity cGMP-specific 3',5'-cyclic phosphodiesterase 9: pde9al.L (108695822), pde9a.L (108707379), pde9a.S (734701); cGMP-specific 3',5'-cyclic phosphodiesterase: pde5a.L (108710540), pde5a.S (495103); cGMP-dependent 3',5'-cyclic phosphodiesterase: 108705782, pde2a.S; cAMP and cAMP-inhibited cGMP 3',5'-cyclic phosphodiesterase 10: pde10a.L, pde10a.S; cGMP-inhibited 3',5'-cyclic phosphodiesterase A: pde3a.L, 108712511.
  GTP => P1,P4-Bis(5'-guanosyl) tetraphosphate. P1,P4-Bis(5'-guanosyl) tetraphosphate + H2O <=> GTP + GMP (R01232, EC 3.6.1.17). Catalysed by bis(5'-nucleosidyl)-tetraphosphatase: nudt2.S, 108707300.
  P1,P3-Bis(5'-adenosyl) triphosphate => ADP. P1,P3-Bis(5'-adenosyl) triphosphate + H2O <=> ADP + AMP (R00187, EC 3.6.1.29). Catalysed by bis(5'-adenosyl)-triphosphatase: fhit.L (495983), fhit.S (496222); ectonucleotide pyrophosphatase/phosphodiesterase family member 4: enpp4.L (447221).
  ITP => IDP. ITP + H2O <=> IDP + Orthophosphate (R00719, EC 3.6.1.5). Catalysed by apyrase: entpd1.S, entpd8.L, entpd8.S, entpd3.L, entpd1.L.
  IDP <=> ITP. ATP + IDP <=> ADP + ITP (R00722, EC 2.7.4.6). Catalysed by nucleoside-diphosphate kinase: nme3.S, nme7.L, nme7.S, nme6.L, nme2.L, nme2.S, nme4.L, nme3.L, nme4.S, nme6.S; adenylate/nucleoside-diphosphate kinase: ak9.L.
  ITP => IMP. ITP + H2O <=> IMP + Diphosphate (R00720, EC 3.6.1.66). Catalysed by XTP/dITP diphosphohydrolase: itpa.L, itpa.S.
  IDP => IMP. IDP + H2O <=> IMP + Orthophosphate (R00961, EC 3.6.1.5, 3.6.1.6, 3.6.1.64). Catalysed by apyrase: entpd1.S, entpd8.L, entpd8.S, entpd3.L, entpd1.L; ectonucleoside triphosphate diphosphohydrolase 5/6: entpd6.L, entpd5.L; soluble calcium-activated nucleotidase 1: cant1.L; ectonucleoside triphosphate diphosphohydrolase 4: entpd4.S, entpd4.L; U8 snoRNA-decapping enzyme: nudt16.L (414677).
  ADP-ribose => D-Ribose 5-phosphate. ADP-ribose + H2O <=> AMP + D-Ribose 5-phosphate (R01054, EC 3.6.1.13, 3.6.1.53). Catalysed by manganese-dependent ADP-ribose/CDP-alcohol diphosphatase: adprm.2.L (108701161), adprm.L (380120); ADP-ribose diphosphatase / 8-oxo-dGDP phosphatase / ADP-D-ribose pyrophosphorylase: nudt5.S (108713048), nudt5.L (432263); ADP-ribose diphosphatase: nudt9.L (779261).
  alpha-D-Ribose 1-phosphate <=> D-Ribose 5-phosphate (R01057, EC 5.4.2.2, 5.4.2.7). Catalysed by phosphoglucomutase: pgm1.L (379864), pgm1.S (414455); phosphoglucomutase / phosphopentomutase: pgm2l1.L (446420).
  P1,P4-Bis(5'-xanthosyl) tetraphosphate => XTP. P1,P4-Bis(5'-xanthosyl) tetraphosphate + H2O <=> XTP + Xanthosine 5'-phosphate (R02805, EC 3.6.1.17). Catalysed by bis(5'-nucleosidyl)-tetraphosphatase: nudt2.S, 108707300.
  XTP => Xanthosine 5'-phosphate. XTP + H2O <=> Xanthosine 5'-phosphate + Diphosphate (R02720, EC 3.6.1.66). Catalysed by XTP/dITP diphosphohydrolase: itpa.L, itpa.S.
  dIDP <=> dITP. ATP + dIDP <=> ADP + dITP (R03530, EC 2.7.4.6). Catalysed by nucleoside-diphosphate kinase: nme3.S, nme7.L, nme7.S, nme6.L, nme2.L, nme2.S, nme4.L, nme3.L, nme4.S, nme6.S; adenylate/nucleoside-diphosphate kinase: ak9.L.
  dITP => 2'-Deoxyinosine 5'-phosphate. dITP + H2O <=> 2'-Deoxyinosine 5'-phosphate + Diphosphate (R03531, EC 3.6.1.66). Catalysed by XTP/dITP diphosphohydrolase: itpa.L, itpa.S.
  dIDP => 2'-Deoxyinosine 5'-phosphate. dIDP + H2O <=> 2'-Deoxyinosine 5'-phosphate + Orthophosphate (R10235, EC 3.6.1.64). Catalysed by U8 snoRNA-decapping enzyme: nudt16.L.
  Sulfate => Adenylyl sulfate. ATP + Sulfate <=> Diphosphate + Adenylyl sulfate (R00529, EC 2.7.7.4). Catalysed by 3'-phosphoadenosine 5'-phosphosulfate synthase: papss2.L (108695716), papss2.S (398910), papss1.L (735160).
  Adenylyl sulfate => 3'-Phosphoadenylyl sulfate. ATP + Adenylyl sulfate <=> ADP + 3'-Phosphoadenylyl sulfate (R00509, EC 2.7.1.25). Catalysed by 3'-phosphoadenosine 5'-phosphosulfate synthase: papss2.L, papss2.S, papss1.L.

The pathway described above: Purine metabolism - Xenopus laevis (African clawed frog)
KEGG pathway xla00230
Class: Metabolism > Nucleotide metabolism

## Modules complete in this genome
  De novo purine biosynthesis, PRPP + glutamine => IMP (M00048)
  Adenine ribonucleotide biosynthesis, IMP => ADP,ATP (M00049)
  Guanine ribonucleotide biosynthesis, IMP => GDP,GTP (M00050)
  Deoxyribonucleotide biosynthesis, ADP/GDP/CDP/UDP => dATP/dGTP/dCTP/dUTP (M00053)
  PRPP biosynthesis, ribose-5P => PRPP (M00005)
  Purine degradation, xanthine => urea (M00546)
  Guanine ribonucleotide degradation, GMP => Urate (M00959)
  Adenine ribonucleotide degradation, AMP => Urate (M00958)
